MapMan bin: Lipid metabolism > lipid A biosynthesis > UDP-3-O-(3-hydroxymyristoyl)glucosamine N-acyltransferase (LpxD)
Species: Zostera marina
Database: MapMan bin assignment (PLAZA 5.0)
Identifier: 5.6.3
Parent bin: Lipid metabolism > lipid A biosynthesis

Genes assigned to this bin (1):
- Zosma03g24760
